Siroheme biosynthesis in Halarchaeum acidiphilum MH1-52-1

Class: Porphyrin-containing compound metabolism. Proteins placed by automatic annotation (unreviewed entries).

Sub-pathway: sirohydrochlorin from precorrin-2
Step 1 of 1: precorrin-2 dehydrogenase (EC 1.3.1.76). Genes: MBEHAL_2331 (U2YGT2)
  precorrin-2 + NAD(+) = sirohydrochlorin + NADH + 2 H(+) [RHEA:15613]
